UDP-alpha-D-glucuronate biosynthesis in Synchytrium endobioticum

Class: Nucleotide-sugar biosynthesis. Proteins placed by automatic annotation (unreviewed entries).

Sub-pathway: UDP-alpha-D-glucuronate from UDP-alpha-D-glucose
Step 1 of 1: UDP-glucose 6-dehydrogenase (EC 1.1.1.22). Genes: SeMB42_g04906 (A0A507CV15)
  UDP-alpha-D-glucose + 2 NAD(+) + H2O = UDP-alpha-D-glucuronate + 2 NADH + 3 H(+) [RHEA:23596]
